# Enzyme classification > EC_2 transferases > EC_2.4 glycosyltransferase

Organism: Asparagus officinalis
Source: MapMan bin assignment (PLAZA 5.0)

Genes assigned to this bin (115):
evm.TU.AsparagusV1_02.2134.V1.1, evm.TU.AsparagusV1_01.930.V1.1, evm.TU.AsparagusV1_04.1200.V1.1, evm.TU.AsparagusV1_03.1073.V1.1, evm.TU.AsparagusV1_02.69.V1.1, evm.TU.AsparagusV1_07.3491.V1.1, evm.TU.AsparagusV1_08.1649.V1.1, evm.TU.AsparagusV1_07.3889.V1.1, evm.TU.AsparagusV1_02.1645.V1.1, evm.TU.AsparagusV1_05.2310.V1.1, evm.TU.AsparagusV1_03.276.V1.1, evm.TU.AsparagusV1_08.1648.V1.1, evm.TU.AsparagusV1_08.2130.V1.1, evm.TU.AsparagusV1_02.938.V1.1, evm.TU.AsparagusV1_08.439.V1.1, evm.TU.AsparagusV1_03.1578.V1.1, evm.TU.AsparagusV1_02.1600.V1.1, evm.TU.AsparagusV1_04.3228.V1.1, evm.TU.AsparagusV1_05.3158.V1.1, evm.TU.AsparagusV1_05.2478.V1.1, evm.TU.AsparagusV1_03.1141.V1.1, evm.TU.AsparagusV1_03.1838.V1.1, evm.TU.AsparagusV1_01.462.V1.1, evm.TU.AsparagusV1_05.3543.V1.1, evm.TU.AsparagusV1_03.1843.V1.1,
evm.TU.AsparagusV1_04.742.V1.1, evm.TU.AsparagusV1_01.402.V1.1, evm.TU.AsparagusV1_03.275.V1.1, evm.TU.AsparagusV1_03.1842.V1.1, evm.TU.AsparagusV1_05.2542.V1.1, evm.TU.AsparagusV1_01.2193.V1.1, evm.TU.AsparagusV1_01.540.V1.1, evm.TU.AsparagusV1_04.1938.V1.1, evm.TU.AsparagusV1_03.1603.V1.1, evm.TU.AsparagusV1_06.1025.V1.1, evm.TU.AsparagusV1_Unassigned.1030.V1.1, evm.TU.AsparagusV1_10.591.V1.1, evm.TU.AsparagusV1_01.2192.V1.1, evm.TU.AsparagusV1_10.1859.V1.1, evm.TU.AsparagusV1_03.1726.V1.1, evm.TU.AsparagusV1_01.2619.V1.1, evm.TU.AsparagusV1_04.3445.V1.1, evm.TU.AsparagusV1_03.1844.V1.1, evm.TU.AsparagusV1_03.1045.V1.1, evm.TU.AsparagusV1_07.3492.V1.1, evm.TU.AsparagusV1_02.1926.V1.1, evm.TU.AsparagusV1_10.1413.V1.1, evm.TU.AsparagusV1_01.989.V1.1, evm.TU.AsparagusV1_06.1024.V1.1, evm.TU.AsparagusV1_01.601.V1.1,
evm.TU.AsparagusV1_04.1189.V1.1, evm.TU.AsparagusV1_01.2392.V1.1, evm.TU.AsparagusV1_05.2436.V1.1, evm.TU.AsparagusV1_10.1412.V1.1, evm.TU.AsparagusV1_01.1336.V1.1, evm.TU.AsparagusV1_05.2432.V1.1, evm.TU.AsparagusV1_08.3612.V1.1, evm.TU.AsparagusV1_07.3602.V1.1, evm.TU.AsparagusV1_06.1666.V1.1, evm.TU.AsparagusV1_05.2547.V1.1, evm.TU.AsparagusV1_04.3430.V1.1, evm.TU.AsparagusV1_Unassigned.383.V1.1, evm.TU.AsparagusV1_03.2456.V1.1, evm.TU.AsparagusV1_03.1841.V1.1, evm.TU.AsparagusV1_01.2808.V1.1, evm.TU.AsparagusV1_05.2311.V1.1, evm.TU.AsparagusV1_05.2541.V1.1, evm.TU.AsparagusV1_01.2104.V1.1, evm.TU.AsparagusV1_05.221.V1.1, evm.TU.AsparagusV1_03.1139.V1.1, evm.TU.AsparagusV1_06.1716.V1.1, evm.TU.AsparagusV1_04.1322.V1.1, evm.TU.AsparagusV1_05.1139.V1.1, evm.TU.AsparagusV1_08.788.V1.1, evm.TU.AsparagusV1_09.1005.V1.1,
evm.TU.AsparagusV1_07.2545.V1.1, evm.TU.AsparagusV1_05.2090.V1.1, evm.TU.AsparagusV1_03.2452.V1.1, evm.TU.AsparagusV1_08.2131.V1.1, evm.TU.AsparagusV1_03.701.V1.1, evm.TU.AsparagusV1_01.2166.V1.1, evm.TU.AsparagusV1_08.1871.V1.1, evm.TU.AsparagusV1_10.408.V1.1, evm.TU.AsparagusV1_Unassigned.829.V1.1, evm.TU.AsparagusV1_03.702.V1.1, evm.TU.AsparagusV1_04.235.V1.1, evm.TU.AsparagusV1_10.1519.V1.1, evm.TU.AsparagusV1_02.1925.V1.1, evm.TU.AsparagusV1_04.3429.V1.1, evm.TU.AsparagusV1_04.1852.V1.1, evm.TU.AsparagusV1_03.280.V1.1, evm.TU.AsparagusV1_05.24.V1.1, evm.TU.AsparagusV1_02.631.V1.1, evm.TU.AsparagusV1_08.2381.V1.1, evm.TU.AsparagusV1_01.2763.V1.1, evm.TU.AsparagusV1_07.3055.V1.1, evm.TU.AsparagusV1_01.2167.V1.1, evm.TU.AsparagusV1_05.2304.V1.1, evm.TU.AsparagusV1_05.2435.V1.1, evm.TU.AsparagusV1_08.1826.V1.1,
evm.TU.AsparagusV1_10.943.V1.1, evm.TU.AsparagusV1_08.1820.V1.1, evm.TU.AsparagusV1_04.3577.V1.1, evm.TU.AsparagusV1_05.3505.V1.1, evm.TU.AsparagusV1_04.1763.V1.1, evm.TU.AsparagusV1_03.266.V1.1, evm.TU.AsparagusV1_05.2433.V1.1, evm.TU.AsparagusV1_08.343.V1.1, evm.TU.AsparagusV1_01.750.V1.1, evm.TU.AsparagusV1_01.2111.V1.1, evm.TU.AsparagusV1_04.1940.V1.1, evm.TU.AsparagusV1_01.2165.V1.1, evm.TU.AsparagusV1_Unassigned.1046.V1.1, evm.TU.AsparagusV1_09.1548.V1.1, evm.TU.AsparagusV1_03.769.V1.1

Identifier: 50.2.4
Parent bin: Enzyme classification > EC_2 transferases
